Phytohormone action > jasmonic acid > conjugation and degradation > jasmonoyl-amino acid hydroxylase (CYP94B)
Arabidopsis thaliana, MapMan bin assignment (MapMan store resource 532)

Identifier: 11.7.3.4
Parent bin: Phytohormone action > jasmonic acid > conjugation and degradation

Genes assigned to this bin (3):
- CYP94B1 (cytochrome P450, family 94, subfamily B, polypeptide 1)
- CYP94B2 (cytochrome P450, family 94, subfamily B, polypeptide 2)
- CYP94B3 (cytochrome P450, family 94, subfamily B, polypeptide 3)
